Clusters of the STRING functional association network
Organism: Pseudomonas putida KT2440

EAL domain: PP_0337, PP_0672, PP_1154, PP_3711, PP_4959
Hpt domain, and Helix_turn_helix, Lux Regulon: bvgA, PP_2100, evgA, PP_3413, PP_3833, PP_3835
Aminoacyl-tRNA synthetase, class Ia, anticodon-binding: ileS, metG, proS, leuS, argS
Diguanylate cyclase, and CSS motif domain associated with EAL: PP_0131, PP_0216, PP_0369, PP_0798, PP_0914, PP_1155, PP_1718, PP_2505, PP_2557, PP_3182, PP_3242, PP_3348, PP_3435, PP_3663, PP_3672, PP_4405, PP_4629, TpbB, PP_5263
Cyclic-guanylate-specific phosphodiesterase activity, and Diguanylate cyclase activity: PP_0131, PP_0216, PP_0914, PP_1718, PP_2505, PP_2557, PP_3242, PP_3348, PP_3435, PP_3672, PP_4405, PP_4629, TpbB, PP_5263
Mixed, incl. CSS motif domain associated with EAL , and Photoreceptor activity: PP_0131, PP_0216, PP_1718, PP_3242, PP_3435, PP_4405, TpbB
Cyclic-guanylate-specific phosphodiesterase activity, and Motif C-terminal to PAS motifs (likely to contribute to PAS structural domain): PP_0914, PP_2505, PP_2557, PP_3672, PP_4629
Signal transduction histidine kinase, subgroup 3, dimerisation and phosphoacceptor domain, and Helix_turn_helix, Lux Regulon: PP_0409, uhpA, PP_2126, PP_2127, PP_3412
Mixed, incl. HD-GYP domain, and Cytochrome-c peroxidase activity: PP_2941, PP_2942, PP_2943, PP_2944, PP_2945
Two-component regulatory system: czcR-I, czrSA, ompR, envZ, PP_0270, gltR-I, pfeS-I, PP_0534, PP_0574, PP_1181, PP_1182, phoP, phoQ, PP_1437, czcR-III, PP_1651, pfeS-II, PP_2157, copR-I, PP_2906, PP_2907, PP_3371, cpxR, PP_3421, PP_3453, PP_3454, PP_3484, PP_3968, PP_4224, qseB, phoB, phoR, PP_5324, copR-II, copS
Two-component regulatory system, and Two-component sensor kinase N-terminal: czcR-I, czrSA, PP_0270, gltR-I, pfeS-I, PP_0534, PP_0574, PP_1181, PP_1182, PP_1437, czcR-III, PP_1651, pfeS-II, PP_2157, copR-I, PP_2906, PP_2907, PP_3371, cpxR, PP_3421, PP_3453, PP_3454, PP_3484, PP_3968, PP_4224, qseB, PP_5324, copR-II, copS
Two-component regulatory system, and Two-component sensor kinase N-terminal: PP_0270, gltR-I, pfeS-I, PP_0534, PP_0574, PP_1181, PP_1182, PP_1651, pfeS-II, PP_2906, PP_2907, PP_3371, cpxR, PP_3421, PP_3453, PP_3454, PP_3484, PP_3968, PP_4224, qseB, PP_5324
Two-component regulatory system, and Two-component sensor kinase N-terminal: PP_0270, gltR-I, pfeS-I, PP_0534, PP_0574, PP_1651, pfeS-II, PP_2906, PP_2907, PP_3421, PP_3453, PP_3454, PP_3484, PP_3968, PP_4224, qseB
Sensor domain of 2-component histidine kinase, and Phosphorelay response regulator activity: pfeS-I, PP_0534, PP_0574, PP_1651, pfeS-II, PP_3421, PP_3453, PP_3454, PP_3484, PP_3968
Sensor domain of 2-component histidine kinase, and Regulation of cell adhesion: pfeS-I, PP_0534, PP_0574, PP_1651, pfeS-II
Signal transduction histidine kinase, dimerisation/phosphoacceptor domain, and Transcriptional regulatory protein, C terminal: PP_3421, PP_3453, PP_3454, PP_3484, PP_3968
Heavy metal sensor kinase, and Transcriptional regulatory protein PcoR, heavy metal response: PP_1437, czcR-III, PP_2157, copR-I, copR-II, copS
glutaminyl-tRNA synthase (glutamine-hydrolyzing) activity, and Amidase: PP_0613, gatB, gatA, gatC, glnS
Mixed, incl. Regulation of response to nutrient levels, and Positive regulation of proteolysis: ompR, envZ, phoP, phoQ, phoB, phoR
Flagellar assembly: PP_3024, PP_4335, PP_4336, fliA, PP_4342, flhF, flhA, flhB, fliR, fliQ, fliP, fliO, fliN, fliM, fliL, fliK, PP_4363, PP_4364, fliJ, fliI, fliH, fliG, fliF, fliE, fliS, fliD, fliC, flgL, flgK, flgJ, flgI, flgH, flgG, flgF, flgE, flgD, flgC, flgB, flgA, flgM, PP_4396, ycgR, motB, motA, PP_5209
Flagellar assembly: PP_4335, PP_4336, PP_4342, flhF, flhA, flhB, fliR, fliQ, fliP, fliO, fliN, fliM, fliL, fliK, fliJ, fliI, fliH, fliG, fliF, fliE, fliS, fliD, fliC, flgL, flgK, flgJ, flgI, flgH, flgG, flgF, flgE, flgD, flgC, flgB, flgA, motB, motA, PP_5209
Flagellar assembly: flhA, flhB, fliR, fliQ, fliP, fliO, fliN, fliM, fliL, fliK, fliJ, fliI, fliH, fliG, fliF, fliE, fliS, fliD, fliC, flgL, flgK, flgJ, flgI, flgH, flgG, flgF, flgE, flgD, flgC, flgB, flgA
Flagellar assembly: flhA, flhB, fliR, fliQ, fliP, fliO, fliN, fliM, fliG, fliF, fliE, fliS, fliD, fliC, flgL, flgK, flgJ, flgI, flgH, flgG, flgF, flgE, flgD, flgC, flgB, flgA
Bacterial flagellum, and Bacterial flagellum biogenesis: fliN, fliM, fliG, fliF, fliE, fliS, fliD, fliC, flgL, flgK, flgJ, flgI, flgH, flgG, flgF, flgE, flgD, flgC, flgB, flgA
Bacterial flagellum: fliN, fliM, fliG, fliF, fliE, flgJ, flgI, flgH, flgG, flgF, flgE, flgD, flgC, flgB
Flagella basal body rod protein: flgF, flgE, flgD, flgC, flgB
Cytoskeletal motor activity: fliN, fliM, fliG, fliF, fliE
Bacterial-type flagellum hook, and Flagellin: fliS, fliD, fliC, flgL, flgK
Bacterial flagellum protein export, and Bacterial flagellum: flhA, flhB, fliR, fliQ, fliP, fliO
Ribonucleoside-diphosphate reductase complex, and Pyrimidine nucleoside triphosphate biosynthetic process: ndk, dcd, nrdB, nrdA, adk, pyrG
Taxis: PP_0317, mcpH, PP_0584, PP_0779, PP_0802, mcpU, pctA, PP_1488, PP_1489, wspC, PP_1491, PP_1492, cheBC, PP_1494, PP_1819, PP_1940, PP_2111, ctpH, PP_2128, pctB, PP_2257, pcaY, mcpP, PP_3557, PP_3759, cheR3, PP_4332, cheBA, cheA, cheZ, cheY, cheR, PP_4393, PP_4521, mcpS, PP_4888, PP_4987, PP_4988, pilJ, pilI, pilH, pilG, mcpQ, PP_5021
Taxis: PP_0584, PP_0779, PP_0802, mcpU, pctA, PP_1488, PP_1489, wspC, PP_1491, PP_1492, cheBC, PP_1494, PP_1819, PP_1940, PP_2111, ctpH, PP_2128, pctB, PP_2257, pcaY, mcpP, PP_3557, PP_3759, cheR3, PP_4332, cheBA, cheA, cheZ, cheY, cheR, PP_4393, PP_4521, mcpS, PP_4888, mcpQ, PP_5021
Taxis: PP_0779, PP_0802, mcpU, pctA, PP_1488, PP_1489, wspC, PP_1491, PP_1492, cheBC, PP_1494, PP_2111, ctpH, PP_2128, pctB, PP_2257, pcaY, mcpP, PP_3759, cheR3, PP_4332, cheBA, cheA, cheZ, cheY, cheR, PP_4393, PP_4521, mcpS, mcpQ, PP_5021
Bacterial chemotaxis: PP_0779, PP_0802, mcpU, PP_2111, PP_2128, pctB, PP_2257, pcaY, mcpP, PP_3759, cheR3, PP_4332, cheBA, cheA, cheZ, cheY, cheR, PP_4393, PP_4521, mcpS, mcpQ
Bacterial chemotaxis: PP_0802, PP_2111, PP_2128, pctB, PP_2257, PP_3759, cheR3, PP_4332, cheBA, cheA, cheZ, cheY, cheR, PP_4393, PP_4521, mcpS
CheW-like domain, and Aerotaxis: PP_0802, PP_2111, PP_2128, PP_2257, PP_4332, cheBA, cheA, cheZ, cheY, PP_4393, PP_4521
Chemotaxis response regulator CheV, and Aerotaxis: PP_0802, PP_2128, PP_2257, PP_4393, PP_4521
Chemotaxis receptor methyltransferase CheR, N-terminal, and Demethylation: pctB, PP_3759, cheR3, cheR, mcpS
Mixed, incl. Chemotaxis protein CheW, and Four helix bundle sensory module for signal transduction: PP_1488, PP_1489, wspC, PP_1491, PP_1492, cheBC
Two component signalling adaptor domain, and Transducer: PP_4987, PP_4988, pilJ, pilI, pilG
